AMP biosynthesis via salvage pathway in Aeromicrobium fastidiosum

Class: Purine metabolism. Proteins placed by automatic annotation (unreviewed entries).

Sub-pathway: AMP from ADP
Step 1 of 1: adenylate kinase (EC 2.7.4.3). Genes: adk (ESP62_015110, A0A641AJ47)
  AMP + ATP = 2 ADP [RHEA:12973]

Sub-pathway: AMP from adenine
Step 1 of 1: adenine phosphoribosyltransferase (EC 2.4.2.7). Genes: apt (ESP62_011945, A0A641AJY6)
  AMP + diphosphate = 5-phospho-alpha-D-ribose 1-diphosphate + adenine [RHEA:16609]
